External stimuli response > temperature > Hsp (heat-shock-responsive protein) families > sHsp (small heat-shock-responsive protein) families > class-C-I protein
Arabidopsis thaliana, MapMan bin assignment (Mercator4 X4, Ensembl Plants 39)

Identifier: 26.3.2.5.1
Parent bin: External stimuli response > temperature > Hsp (heat-shock-responsive protein) families > sHsp (small heat-shock-responsive protein) families

Genes assigned to this bin (3):
- AT1G53540 (HSP20-like chaperones superfamily protein)
- AT1G59860 (HSP20-like chaperones superfamily protein)
- HSP17.4 (heat shock protein 17.4)
